# Protein translocation > peroxisome > importomer translocation system > receptor monoubiquitination system > ubiquitin ligase component Pex12

Organism: Trochodendron aralioides
Source: MapMan bin assignment (PLAZA 5.0)

Genes assigned to this bin (1):
- TAR362G0172

Identifier: 23.4.1.3.2
Parent bin: Protein translocation > peroxisome > importomer translocation system > receptor monoubiquitination system
